A KEGG organism pathway
Organism: Vulpes vulpes (red fox) (Eukaryotes > Animals > Mammals > Carnivora)
Derived from the reference map by orthology, which does not show that the pathway is active here.

Interactions and regulation (reference wiring, genes placed by orthology)
- Key: -> activation, -| inhibition, => induced expression, =| repressed expression, --- binding, -+- dissociation, ..> indirect effect, -/- lost interaction, ... state change.
- CD46/112912720 [CD46] --- MSN
- RIGI -> MAVS
- MAVS -> TRAF3; CHUK/IKBKB/IKBKG
- TRAF3 -> the complex of IKBKE + TBK1
- the complex of IKBKE + TBK1 -> IRF3 (phosphorylation)
- IRF3 => 112911635 [IFNA] group (112911635 [IFNA], 112911642 [IFNA], 112911646 [IFNA], 112911647 [IFNA], 112911648 [IFNA], 112911649 [IFNA], 112921941 [IFNA], 112921942 [IFNA], 112921945 [IFNA]); IFNB1
- CHUK/IKBKB/IKBKG -> NFKBIB/NFKBIA
- IFIH1 -> MAVS
- NFKB1/RELA => 112911635 [IFNA] group; IFNB1
- TLR2/TLR4 -> MYD88
- MYD88 -> IRAK1/IRAK4
- IRAK1/IRAK4 -> TRAF6
- TRAF6 -> the complex of MAP3K7 + TAB2
- the complex of MAP3K7 + TAB2 -> CHUK/IKBKB/IKBKG (phosphorylation)
- the complex of MAP3K7 + TAB2 -> MAPK9/MAPK8/MAPK10 (indirect effect)
- MAPK9/MAPK8/MAPK10 -> JUN/FOS
- JUN/FOS => IL1A/IL1B; IL6; IL12A/IL12B
- TLR7/TLR9 -> MYD88
- IRAK1/IRAK4 -> IRF7
- IRF7 => 112911635 [IFNA] group; IFNB1
- IFNB1 group (IFNB1, 112911635 [IFNA], 112911642 [IFNA], 112911646 [IFNA], 112911647 [IFNA], 112911648 [IFNA], 112911649 [IFNA], 112921941 [IFNA], 112921942 [IFNA], 112921945 [IFNA]) -> IFNAR1/IFNAR2
- IFNAR1/IFNAR2 --- JAK1/TYK2
- JAK1/TYK2 -> STAT1/STAT2 (phosphorylation)
- STAT1/STAT2 --- IRF9
- IRF9 => OAS1/OAS3; ADAR; MX2/MX1; EIF2AK2
- RACK1 --- IFNAR1/IFNAR2; STAT1/STAT2
- TNFAIP3 -| TRAF6
- NFKB1/RELA => IL1A/IL1B; IL6; IL12A/IL12B
- EIF2AK2 phosphorylates EIF2S1
- FASLG -> FAS
- FAS -> FADD
- FADD -> CASP8
- CASP8 -> CASP3; BID
- BID -> BAX; BAK1
- RCHY1 -| TP53 (ubiquitination)
- TP73 => BBC3
- TRADD -> FADD
- BAD -| BCL2; BCL2L1
- BCL2 -| BAX; BAK1
- CYCS/112916549 [CYC] -> CASP9
- CASP9 -> CASP3
- APAF1 -> CASP9
- CDKN1B -| the complex of CCND1 group (CCND1, CCND2, CCND3, CCNE1, CCNE2) + CDK4/CDK6/CDK2
- IL2 -> IL2RA/IL2RB/IL2RG
- IL2RA/IL2RB/IL2RG --- JAK1/JAK3
- JAK1/JAK3 -> STAT3/STAT5B/112910775 [STAT5A] (phosphorylation)
- CD28 -> PIK3R2 group (PIK3R2, PIK3R3, PIK3R1, PIK3CD, PIK3CA, PIK3CB) (indirect effect)
- PIK3R2 group -> Phosphatidylinositol-3,4,5-trisphosphate
- Phosphatidylinositol-3,4,5-trisphosphate -> AKT3/AKT2/AKT1
- AKT3/AKT2/AKT1 -| GSK3B (phosphorylation)
- CBLB -| PIK3R2 group (ubiquitination)
- SLAMF1 -| IL12A/IL12B (repression)
- FCGR2B -| IL12A/IL12B (repression)

Genes
- PIK3CD (112924665): phosphatidylinositol 4,5-bisphosphate 3-kinase catalytic subunit delta isoform [K00922; EC 2.7.1.153]
- PIK3CA (112926217): phosphatidylinositol 4,5-bisphosphate 3-kinase catalytic subunit alpha isoform [K00922; EC 2.7.1.153]
- PIK3CB (112934961): phosphatidylinositol 4,5-bisphosphate 3-kinase catalytic subunit beta isoform [K00922; EC 2.7.1.153]
- APAF1 (112930669): apoptotic protease-activating factor 1 isoform X1 [K02084]
- CDK4 (112922331): cyclin-dependent kinase 4 [K02089; EC 2.7.11.22]
- CDK6 (112923889): cyclin-dependent kinase 6 [K02091; EC 2.7.11.22]
- BAD (112924315): bcl2-associated agonist of cell death [K02158]
- BAX (112931372): apoptosis regulator BAX isoform X1 [K02159]
- BCL2 (112919203): apoptosis regulator Bcl-2 [K02161]
- CASP3 (112934766): caspase-3 isoform X1 [K02187; EC 3.4.22.56]
- CDK2 (112922404): cyclin-dependent kinase 2 isoform X1 [K02206; EC 2.7.11.22]
- FADD (112924009): FAS-associated death domain protein [K02373]
- NFKB1 (112908352): nuclear factor NF-kappa-B p105 subunit isoform X1 [K02580]
- NFKBIB (112928403): NF-kappa-B inhibitor beta [K02581]
- PIK3R2 (112913170): phosphatidylinositol 3-kinase regulatory subunit beta [K02649]
- PIK3R3 (112914774): phosphatidylinositol 3-kinase regulatory subunit gamma isoform X1 [K02649]
- PIK3R1 (112935820): phosphatidylinositol 3-kinase regulatory subunit alpha isoform X1 [K02649]
- GSK3B (112913469): glycogen synthase kinase-3 beta isoform X1 [K03083; EC 2.7.11.26]
- CSNK2A1 (112909900): casein kinase II subunit alpha [K03097; EC 2.7.11.1]
- CSNK2A2 (112929663): casein kinase II subunit alpha' [K03097; EC 2.7.11.1]
- CSNK2B (112913601): casein kinase II subunit beta [K03115]
- TRADD (112929410): tumor necrosis factor receptor type 1-associated DEATH domain protein isoform X1 [K03171]
- TRAF3 (112930285): TNF receptor-associated factor 3 isoform X1 [K03174]
- TRAF6 (112930471): TNF receptor-associated factor 6 [K03175; EC 2.3.2.27]
- EIF2S1 (112927184): eukaryotic translation initiation factor 2 subunit 1 [K03237]
- EIF3H (112915936): eukaryotic translation initiation factor 3 subunit H [K03247]
- 112913616: heat shock 70 kDa protein 1-like [K03283]
- 112913617: heat shock 70 kDa protein 1 [K03283]
- 112913732: heat shock 70 kDa protein 1-like [K03283]
- HSPA8 (112920302): heat shock cognate 71 kDa protein [K03283]
- 112931963: heat shock cognate 71 kDa protein-like [K03283]
- CD46 (112907132): membrane cofactor protein isoform X1 [K04007]
- 112912720: membrane cofactor protein-like [K04007]
- FOS (112927292): proto-oncogene c-Fos [K04379]
- IL1A (112916648): interleukin 1 alpha [K04383]
- FASLG (112921762): tumor necrosis factor ligand superfamily member 6 [K04389]
- FAS (112931965): tumor necrosis factor receptor superfamily member 6 [K04390]
- CASP8 (112922873): caspase-8 [K04398; EC 3.4.22.61]
- CASP9 (112929772): caspase-9 isoform X1 [K04399; EC 3.4.22.62]
- TAB2 (112919509): TGF-beta-activated kinase 1 and MAP3K7-binding protein 2 [K04404]
- MAP3K7 (112923157): mitogen-activated protein kinase kinase kinase 7 isoform X1 [K04427; EC 2.7.11.25]
- MAPK9 (112911881): mitogen-activated protein kinase 9 isoform X1 [K04440; EC 2.7.11.24]
- MAPK8 (112913098): mitogen-activated protein kinase 8 isoform X1 [K04440; EC 2.7.11.24]
- MAPK10 (112919676): mitogen-activated protein kinase 10 isoform X1 [K04440; EC 2.7.11.24]
- JUN (112926091): LOW QUALITY PROTEIN: transcription factor AP-1 [K04448]
- TP53 (112924853): cellular tumor antigen p53 [K04451]
- AKT3 (112923528): RAC-gamma serine/threonine-protein kinase isoform X1 [K04456; EC 2.7.11.1]
- AKT2 (112928376): RAC-beta serine/threonine-protein kinase [K04456; EC 2.7.11.1]
- AKT1 (112930303): RAC-alpha serine/threonine-protein kinase isoform X1 [K04456; EC 2.7.11.1]
- CHUK (112914804): inhibitor of nuclear factor kappa-B kinase subunit alpha isoform X1 [K04467; EC 2.7.11.10]
- CCND1 (112924157): G1/S-specific cyclin-D1 [K04503]
- IL1B (112916797): interleukin-1 beta [K04519]
- BCL2L1 (112909902): bcl-2-like protein 1 [K04570]
- STAT3 (112910741): signal transducer and activator of transcription 3 [K04692]
- IRF9 (112926537): LOW QUALITY PROTEIN: interferon regulatory factor 9 [K04693]
- BID (112917438): BH3-interacting domain death agonist isoform X1 [K04726]
- MYD88 (112921656): myeloid differentiation primary response protein MyD88 [K04729]
- IRAK1 (112911496): interleukin-1 receptor-associated kinase 1 [K04730; EC 2.7.11.1]
- IRAK4 (112921061): interleukin-1 receptor-associated kinase 4 [K04733; EC 2.7.11.1]
- NFKBIA (112935347): NF-kappa-B inhibitor alpha [K04734]
- RELA (112924254): transcription factor p65 isoform X1 [K04735]
- IL2RA (112933655): interleukin-2 receptor subunit alpha [K05068]
- IL2RB (112929101): interleukin-2 receptor subunit beta [K05069]
- IL2RG (112907637): cytokine receptor common subunit gamma [K05070]
- IFNAR1 (112909256): interferon alpha/beta receptor 1 [K05130]
- IFNAR2 (112909270): interferon alpha/beta receptor 2 isoform X1 [K05131]
- TLR7 (112932376): toll-like receptor 7 [K05404]
- IL6 (112915865): interleukin-6 [K05405]
- IL12A (112933314): interleukin-12 subunit alpha isoform X1 [K05406]
- TBK1 (112922304): serine/threonine-protein kinase TBK1 isoform X1 [K05410; EC 2.7.11.10]
- IRF3 (112931284): interferon regulatory factor 3 isoform X1 [K05411]
- 112911635: interferon alpha-1/2-like [K05414]
- 112911642: interferon alpha-3-like [K05414]
- 112911646: interferon alpha-1/2 [K05414]
- 112911647: interferon alpha-1/2-like [K05414]
- 112911648: interferon alpha-1/2 [K05414]
- 112911649: interferon alpha-1/2-like [K05414]
- 112921941: interferon alpha-1/2-like [K05414]
- 112921942: interferon alpha-1/2-like [K05414]
- 112921945: interferon alpha-2-like [K05414]
- IFNB1 (112921940): interferon beta [K05415]
- IL12B (112928651): interleukin-12 subunit beta [K05425]
- IL2 (112933619): interleukin-2 [K05429]
- MSN (112911210): moesin [K05763]
- CD3D (112920226): T-cell surface glycoprotein CD3 delta chain isoform X1 [K06450]
- CD3E (112920227): T-cell surface glycoprotein CD3 epsilon chain [K06451]
- CD3G (112920225): T-cell surface glycoprotein CD3 gamma chain [K06452]
- CD28 (112922794): T-cell-specific surface glycoprotein CD28 [K06470]
- SLAMF1 (112910136): signaling lymphocytic activation molecule [K06536]
- 112909736: CD209 antigen-like protein 2 isoform X1 [K06563]
- CDKN1B (112917274): cyclin-dependent kinase inhibitor 1B [K06624]
- CCNE1 (112928464): G1/S-specific cyclin-E1 [K06626]
- CCNE2 (112931227): G1/S-specific cyclin-E2 isoform X1 [K06626]
- IKBKB (112916156): inhibitor of nuclear factor kappa-B kinase subunit beta isoform X1 [K07209; EC 2.7.11.10]
- IKBKG (112911512): NF-kappa-B essential modulator isoform X1 [K07210]
- IKBKE (112914364): inhibitor of nuclear factor kappa-B kinase subunit epsilon isoform X1 [K07211; EC 2.7.11.10]
- RAB9A (112910533): Ras-related protein Rab-9A [K07899]
- RAB9B (112911529): Ras-related protein Rab-9B [K07900]
- CYCS (112915706): cytochrome c [K08738]
- 112916549: LOW QUALITY PROTEIN: cytochrome c, testis-specific-like [K08738]
- IRF7 (112914606): interferon regulatory factor 7 [K09447]
- BBC3 (112931366): LOW QUALITY PROTEIN: bcl-2-binding component 3 [K10132]
- RCHY1 (112915542): RING finger and CHY zinc finger domain-containing protein 1 isoform X1 [K10144; EC 2.3.2.27]
- TP73 (112924708): tumor protein p73 [K10148]
- CCND2 (112917379): G1/S-specific cyclin-D2 [K10151]
- CCND3 (112913983): G1/S-specific cyclin-D3 isoform X1 [K10152]
- TLR2 (112933419): toll-like receptor 2 [K10159]
- TLR4 (112923099): toll-like receptor 4 isoform X1 [K10160]
- TLR9 (112908648): toll-like receptor 9 [K10161]
- JAK1 (112907887): tyrosine-protein kinase JAK1 [K11217; EC 2.7.10.2]
- JAK3 (112913173): LOW QUALITY PROTEIN: tyrosine-protein kinase JAK3 [K11218; EC 2.7.10.2]
- TYK2 (112909637): non-receptor tyrosine-protein kinase TYK2 isoform X1 [K11219; EC 2.7.10.2]
- STAT1 (112922923): signal transducer and activator of transcription 1-alpha/beta isoform X1 [K11220]
- STAT2 (112922378): signal transducer and activator of transcription 2 isoform X1 [K11221]
- 112910775: signal transducer and activator of transcription 5A [K11223]
- STAT5B (112910740): signal transducer and activator of transcription 5B [K11224]
- TNFAIP3 (112919472): tumor necrosis factor alpha-induced protein 3 isoform X1 [K11859; EC 3.4.19.12]
- FCGR2B (112914296): low affinity immunoglobulin gamma Fc region receptor II-b isoform X1 [K12560]
- RIGI (112927563): probable ATP-dependent RNA helicase DDX58 [K12646; EC 5.6.2.6]
- IFIH1 (112916461): interferon-induced helicase C domain-containing protein 1 [K12647; EC 5.6.2.6]
- MAVS (112930079): mitochondrial antiviral-signaling protein [K12648]
- ADAR (112918890): double-stranded RNA-specific adenosine deaminase isoform X1 [K12968; EC 3.5.4.37]
- BAK1 (112913897): bcl-2 homologous antagonist/killer isoform X1 [K14021]
- OAS1 (112935202): 2'-5'-oligoadenylate synthase 1 [K14216; EC 2.7.7.84]
- OAS3 (112935211): 2'-5'-oligoadenylate synthase 3 [K14216; EC 2.7.7.84]
- RACK1 (112912223): receptor of activated protein C kinase 1 [K14753]
- MX2 (112908009): interferon-induced GTP-binding protein Mx2 [K14754]
- MX1 (112908032): interferon-induced GTP-binding protein Mx1 [K14754]
- EIF2AK2 (112935312): interferon-induced, double-stranded RNA-activated protein kinase [K16195; EC 2.7.11.1]
- CBLB (112913407): E3 ubiquitin-protein ligase CBL-B isoform X1 [K22517; EC 2.3.2.27]

Name of this pathway: Measles - Vulpes vulpes (red fox)
KEGG pathway vvp05162
Class: Human Diseases > Infectious disease: viral
